Organism: Rattus norvegicus (translated from human by orthology)

Regulation collected from pathway and interaction resources:
- A6IW61 inhibits [this gene product] [BioGRID, Cui2007, DIP, HINT, HPRD, HPRD-phos, InnateDB, IntAct, Lit-BM-17, Macrophage, NetPath, PhosphoNetworks, PhosphoPoint, PhosphoSite, REACH, RLIMS-P, SIGNOR, SPIKE, Sparser, Wang, dbPTM, iPTMnet, phosphoELM; PMID 18266324, 19365808, 20167598, 23506214, 24240172, 25979343, 27426725, 35339487, 38131452, 14743216, 18462684, 19666608, 19706536, 20368414, 21423167, 10968790, 10980203, 11583588, 12133833, 12351658, 12612076, 15184390, 15749833, 15802604, 16126728, 16129692, 16319058, 16603398, 16938294, 17000764, 17568778, 17977820, 18037881, 18266467, 19422324, 19820708, 20098747, 20434986, 21903422, 23104095, 23986494, 24266532, 24618592, 25286246, 25400026, 25852190, 26496610, 29111346, 30561431, 33961781, 35271311, 9751060, 12657630, 18691976, 24369075, 20211142, 11971901, 11057907, 11864612, 11971985, 12459277, 12486103, 16497931, 16547522, 16611882, 16906147, 17363973, 17693255, 18207244, 18450452, 18583959, 18949366, 19656241, 19815509, 19959994, 20932476, 21455180, 21803029, 22099304, 22605335, 22990857, 23131831, 24469399, 25304104, 27929056, 10837071, 11865184, 15214841, 15218526, 15836773, 16285893, 16970925, 17072322, 17561400, 12709429, 20200955, 21640763, 20345847, 31932854, 17145710]
- Chuk acts on [this gene product] [BioGRID, Cui2007, DIP, HINT, HPRD, InnateDB, IntAct, KEGG, Macrophage, NetPath, PhosphoPoint, SPIKE, Wang; PMID 11877453, 17244613, 21703539, 14743216, 19666608, 20368414, 10968790, 10980203, 12486103, 12612076, 15184390, 15749833, 16126728, 16319058, 16497931, 16583354, 16938294, 17000764, 17363973, 17568778, 17702576, 18266467, 20098747, 20434986, 21903422, 22547678, 23986494, 24618592, 25355947, 26496610, 30561431, 32707033, 33961781, 35271311, 9751060, 12459277, 24369075, 10837071, 11865184, 15214841, 15218526, 15836773, 16285893, 16970925, 17072322, 17561400, 11864612, 12709429, 21640763, 17145710]
- Map3k7 (Mitogen-activated protein kinase kinase kinase 7) activates (majority of sources) or inhibits [this gene product] [ACSN, BioGRID, HINT, InnateDB, Macrophage, NetPath, REACH, Reactome, SIGNOR, SPIKE, Sparser, TCRcuration, Wang; PMID 19531477, 17363973, 23986494, 18180283, 15836773, 20038579, 24911653, 16301747, 10391247, 10702308, 11280761, 11325957, 11460167, 11477091, 12620219, 14514672, 14633987, 14660645, 15082531, 15125833, 15327770, 16356855, 16603398, 16799562, 17047224, 17301840, 17363905, 17496917, 18079694, 18223652, 18264787, 18641653, 19161412, 19909372, 20164171, 20300203, 21041997, 21133840, 21232017, 22941947, 23109003, 23681101, 24403530, 24699077, 24958845, 26192618, 29145629, 9744859]
- A6J4J4 activates (majority of sources) or inhibits [this gene product] [BioGRID, DOMINO, HINT, InnateDB, Macrophage, PhosphoPoint, PhosphoSite, REACH, SIGNOR, SPIKE, Sparser, dbPTM, iPTMnet, phosphoELM; PMID 19079347, 18583959, 16497931, 16965765, 17967430, 19917246, 20188669, 20932475, 20932476, 21490922, 21872579, 22435563, 23063077, 24957606, 25688671, 27486774, 28626800, 29642643, 32201398]
- Traf6 inhibits [this gene product] [HINT, InnateDB, KEGG, Macrophage, Wang; PMID 15125833, 17135271, 18180283, 18617513, 20529958, 23986494, 25548215, 27695001, 11057907, 12867425, 14695475, 15620648, 17562858, 17728323, 17947236]
- A0A8I6A0L1 inhibits [this gene product] [BioGRID, HINT, HPRD, InnateDB, Lit-BM-17, SPIKE, Wang; PMID 12917689, 12917690, 16627981, 12917691, 15341735, 15870263, 30561431, 31366726, 34610306, 21988832, 22990857, 26802121, 20932475]
- Cyld inhibits [this gene product] [BioGRID, HINT, HPRD, InnateDB, Lit-BM-17, SPIKE, Wang; PMID 12917689, 12917690, 16627981, 12917691, 15341735, 15870263, 30561431, 31366726, 34610306, 21988832, 22990857, 26802121, 20932475]
- A0A8I6A2Y9 activates [this gene product] [HINT, IntAct, SIGNOR; PMID 19675569, 21455180, 21811235, 23032186, 23986494, 24469399, 30561431, 33215740, 34755089, 35851409, 36192478, 36720498]
- A0A0G2K130 activates [this gene product] [HINT, HPRD, InnateDB, IntAct, Lit-BM-17, SPIKE, Wang; PMID 12133833, 19854139, 21419663, 30561431, 33961781, 17468758, 21988832, 20484576, 25861989, 16189514]
- A6IIB5 activates [this gene product] [HINT, HPRD, InnateDB, KEGG, Macrophage, PhosphoPoint, SPIKE, Wang; PMID 10880512, 18079694, 21552281, 10329646, 11087742, 11463746, 15620648, 17947236, 17965022, 16189514]
- A0A8I6AA96 acts on [this gene product] [HINT, HPRD, NetPath, Reactome, SPIKE, TCRcuration; PMID 15184390, 17363905, 16301747, 19118383, 16356855, 18223652, 19909372, 23109003, 29145629]
- A0A8I6AL23 inhibits [this gene product] [BioGRID, DOMINO, HINT, HPRD, IntAct, KEGG-MEDICUS, Lit-BM-17, NetPath, SPIKE, Wang; PMID 31585000, 11389905, 10755617, 22099304, 23032186, 30561431, 21988832, 26802121, 20932475]
- A6IH00 acts on [this gene product] [HINT, HPRD, InnateDB, IntAct, Lit-BM-17, NetPath, PhosphoPoint, SPIKE, Wang; PMID 12133833, 14743216, 20098747, 30561431, 33961781, 21903422, 23028469, 26611359, 17145710]
- Ube2n (Ubiquitin-conjugating enzyme E2 N) acts on [this gene product] [Macrophage; PMID 11057907, 12867425, 14695475, 15125833, 15620648, 17562858, 17728323, 17947236]
- A0A8I5ZN75 acts on [this gene product] [Macrophage; PMID 11057907, 12867425, 14695475, 15125833, 15620648, 17728323, 17947236]
- A0A8I6A3Q1 acts on [this gene product] [Macrophage; PMID 11057907, 12867425, 14695475, 15125833, 15620648, 17728323, 17947236]
- Gsk3b inhibits [this gene product] [HPRD, Lit-BM-17, NetworKIN, PhosphoPoint, PhosphoSite, RLIMS-P, SIGNOR; PMID 12808104, 17570479, 25241761, 27929056, 12657630, 17977820, 31932854]
- Irak1 activates [this gene product] [HINT, HPRD, InnateDB, Wang; PMID 11583588, 17997719, 18180283, 18347055, 21220427, 23104095, 23986494]
- A6HJQ8 activates [this gene product] [BioGRID, HINT, HPRD, InnateDB, IntAct, NetPath, PhosphoPoint, SPIKE, Wang; PMID 9927690, 14743216, 30833792, 32707033, 33961781, 16189514]
- Bcl10 (B-cell lymphoma/leukemia 10) activates [this gene product] [BioGRID, HINT, HPRD, InnateDB, IntAct, SIGNOR, SPIKE, Wang; PMID 19897484, 14695475, 15184390, 17363905, 18287044, 27070702]
- Birc2 activates [this gene product] [HINT, HPRD, InnateDB, NetPath, SPIKE; PMID 12867425, 22990857, 23524849, 30561431, 19223549, 20301198]
- A6HEJ9 activates [this gene product] [BioGRID, HINT, IntAct, Lit-BM-17, SPIKE; PMID 20010814, 30561431, 21988832, 18212736, 16684768]
- Parp1 (Poly [ADP-ribose] polymerase 1) acts on [this gene product] [HINT, REACH, SPIKE; PMID 14743216, 25735744, 21135871, 17145710]
- Akt1 (RAC-alpha serine/threonine-protein kinase) activates (majority of sources) or inhibits [this gene product] [BioGRID, Cui2007, InnateDB, Lit-BM-17, NetPath, Wang; PMID 20837477, 20098747, 17660512]
- Fadd activates [this gene product] [HINT, HPRD, Wang; PMID 21458669, 30561431, 16227629]
- Nfkb1 activates [this gene product] [Cui2007, HINT, HPRD, NetPath, SPIKE, Wang; PMID 14743216, 15043934, 35271311]
- Pias4 activates [this gene product] [SPIKE; PMID 19917246, 20301198, 20932475]
- Prkdc inhibits [this gene product] [HINT, PhosphoPoint, PhosphoSite, SIGNOR, SPIKE, Sparser; PMID 14743216, 31932854, 17145710]
- Src (Proto-oncogene tyrosine-protein kinase Src) inhibits [this gene product] [HPRD, PhosphoPoint, PhosphoSite, REACH, SIGNOR, SPIKE, iPTMnet; PMID 15749833, 23131831, 17145710]
- Tab2 (TGF-beta-activated kinase 1 and MAP3K7-binding protein 2) activates [this gene product] [HINT, Lit-BM-17, Wang; PMID 23986494, 17626013, 21988832]
- Tnf (Tumor necrosis factor) activates [this gene product] [HINT, IntAct, Wang; PMID 23032186, 23104095, 30561431]
- Tnfrsf1a activates [this gene product] [HINT, HPRD, InnateDB, NetPath, SPIKE, Wang; PMID 10755617, 30561431, 16189514]
- A0A0G2K8Y1 activates [this gene product] [PhosphoPoint, SPIKE, Wang; PMID 14743216, 17145710]
- A6IYM5 activates [this gene product] [HINT, InnateDB, Wang; PMID 17702576, 30561431]
- Atr inhibits [this gene product] [SPIKE; PMID 18583959, 21872579]
- Fgr (Tyrosine-protein kinase Fgr) inhibits [this gene product] [InnateDB, PhosphoSite, REACH, SIGNOR; PMID 20098747, 23131831]
- Flna activates [this gene product] [SPIKE, Wang; PMID 14743216, 17145710]
- Pidd1 activates [this gene product] [Macrophage, SPIKE; PMID 16360037, 16965765]
- Tab1 activates [this gene product] [HINT, Wang; PMID 23986494, 30561431]
- Tab3 activates [this gene product] [HINT, InnateDB, Wang; PMID 15327770, 23986494]
- Trim28 (Transcription intermediary factor 1-beta) acts on [this gene product] [PhosphoPoint, SPIKE; PMID 14743216, 17145710]
- A6HBJ8 inhibits [this gene product] [SIGNOR; PMID 23732909]
- A6I127 activates [this gene product] [SPIKE, Wang; PMID 14743216]
- A6IC17 acts on [this gene product] [InnateDB, Wang, iPTMnet; PMID 17468758]
- A6J2Q3 activates [this gene product] [InnateDB, Wang; PMID 20098747]
- Casp8 (Caspase-8) activates [this gene product] [HPRD, Wang; PMID 16227629]
- Fyn inhibits [this gene product] [PhosphoSite, REACH, SIGNOR; PMID 23131831]
- Lyn (Tyrosine-protein kinase Lyn) inhibits [this gene product] [PhosphoSite, REACH, SIGNOR; PMID 23131831]
- Map4k4 activates [this gene product] [SPIKE, Wang; PMID 14743216]
- Prkcb (Protein kinase C beta type) inhibits [this gene product] [Lit-BM-17, Wang; PMID 20098747]
- Prkcq activates [this gene product] [HPRD, PhosphoPoint, Wang; PMID 15802604]
- Prkn activates [this gene product] [SPIKE; PMID 20301198]
- Rpain (RPA-interacting protein) activates [this gene product] [KEGG, SPIKE; PMID 14653779]
- Sqstm1 (Sequestosome-1) activates [this gene product] [InnateDB, SPIKE, Wang; PMID 16874300]
- Signalling regulators without a cited paper, each activates [this gene product]: A0A0G2JZE1, A0A0U5J7B5, A6HIA5, A6ISW1, A6J802, A6JYJ6, Akt3, Azi2, Faslg, Hmgb1, Hmgb1-ps34, Irak2, LOC108349532, LOC134483981, Ly96, Map3k1, Map3k4, Map3k5, Map3k8, Myd88, Ngf, Nod2, Pdpk1, Prkce, Prkci, Prkcz, Rps6ka1, Tbkbp1, Tlr1, Tlr2, Tlr6, Traf2 [Wang]; A0A8I6AVV4, Cck, Dcaf1 [KEGG]; Irak4 [KEGG, Wang]
- Signalling regulators without a cited paper, each inhibits [this gene product]: A6I681, A6IMG4, Ntrk1, Pebp1 [Wang]; Otulin [KEGG-MEDICUS]
- Ctnnb1 induces transcription of [this gene product] [TFactS; PMID 15473860]
- E2f4 represses transcription of [this gene product] [ARACNe-GTEx, ORegAnno, PAZAR, DoRothEA confidence A; PMID 22951020]
- Binding partners, no direction known: A0A0G2JZP9 [HPRD, SPIKE; PMID 15231748, 16189514]; A0A0G2K9L6 [HINT, InnateDB, IntAct, Lit-BM-17; PMID 19675569, 20098747, 21455180, 21709223, 21811235, 23032186, 23986494, 23732909, 27893701]; A0A8I5Y509 [HINT, InnateDB, IntAct, Lit-BM-17, SPIKE; PMID 14743216, 20098747, 17145710]; A0A8I5ZP60 [BioGRID, HuRI, IntAct; PMID 32805409, 20211142, 32296183]; A0A8I5ZRU1 [InnateDB, Lit-BM-17; PMID 20098747]; A0A8I6AAL1 [InnateDB, Lit-BM-17; PMID 20098747]; A0A8I6ACX1 [InnateDB, Lit-BM-17; PMID 20098747]; A0A8I6AFL7 [InnateDB, Lit-BM-17; PMID 20098747]; A6HDR3 [InnateDB, Lit-BM-17; PMID 20098747]; A6HDW9 [InnateDB, Lit-BM-17; PMID 20098747]; A6I3P4 [InnateDB, Lit-BM-17; PMID 20026645]; A6IK30 [HINT, HPRD, InnateDB, IntAct, Lit-BM-17, SPIKE; PMID 14653779, 30561431, 21988832]; A6J8E6 [InnateDB, Lit-BM-17; PMID 20098747]; A6JKW4 [InnateDB, Lit-BM-17; PMID 20098747]; A6JLZ2 [InnateDB, Lit-BM-17; PMID 20098747]; A6K2H4 [InnateDB, Lit-BM-17; PMID 20098747]; A6KHZ2 [InnateDB, Lit-BM-17; PMID 20098747]; Actg1 [HINT, SPIKE; PMID 14743216, 30561431]; Ammecr1l [InnateDB, Lit-BM-17; PMID 20098747]; Arglu1 [InnateDB, Lit-BM-17; PMID 20098747]; Arpp19 [InnateDB, Lit-BM-17; PMID 20098747]; Atg16l1 [InnateDB, SPIKE; PMID 14743216, 17145710]; Brme1 [InnateDB, Lit-BM-17; PMID 20098747]; Calb1 [InnateDB, IntAct, Lit-BM-17; PMID 20098747]; Card10 [HPRD, InnateDB, Lit-BM-17; PMID 15184390]; Cdc37 [HINT, HPRD, InnateDB, IntAct, Macrophage, NetPath, SPIKE, Wang; PMID 11864612, 14743216, 24618592, 26496610, 33961781, 16970925, 17072322, 17145710]; Cdk2 [InnateDB, IntAct, Lit-BM-17; PMID 20098747]; Cetn3 [InnateDB, Lit-BM-17; PMID 20098747]; Cnot7 [InnateDB, Lit-BM-17; PMID 20098747]; Cops3 [HPRD, Lit-BM-17, NetPath, SPIKE; PMID 11418127, 16189514]
- Binding partners, no direction known: Crebbp [HPRD, InnateDB, Lit-BM-17, SPIKE; PMID 14597638, 17145710]; Cuedc1 [InnateDB, Lit-BM-17; PMID 20098747]; D4AAG0 [InnateDB, Lit-BM-17; PMID 20098747]; Ddx19b [InnateDB, Lit-BM-17; PMID 20098747]; Egfr [HINT, Lit-BM-17; PMID 24658140, 25402006]; Epas1 [HINT, SPIKE; PMID 15653678, 26500060]; Epha4 [InnateDB, Lit-BM-17; PMID 20098747]; F7FJ32 [InnateDB, Lit-BM-17; PMID 20098747]; Flt3 [InnateDB, Lit-BM-17; PMID 20098747]; Frmd8 [InnateDB, Lit-BM-17; PMID 20098747]; Gadd45g [InnateDB, Lit-BM-17; PMID 20098747]; Gadd45gip1 [InnateDB, Lit-BM-17; PMID 20098747]; Gemin2 [InnateDB, Lit-BM-17; PMID 20098747]; Git2 [InnateDB, IntAct, Lit-BM-17; PMID 21988832]; Grk4 [InnateDB, Lit-BM-17; PMID 20098747]; H1-0 [InnateDB, Lit-BM-17; PMID 20098747]; Hsp90aa1 [HINT, HPRD, InnateDB, IntAct, Macrophage, NetPath, SPIKE, Wang; PMID 11864612, 14743216, 33961781, 16970925, 17072322, 16189514]; Hsp90ab1 [HINT, HPRD, InnateDB, IntAct, NetPath, SPIKE, Wang; PMID 14743216, 24618592, 26496610, 33961781, 17145710]; Hspa1a [HPRD, InnateDB, SPIKE; PMID 11877453, 14743216, 16713569]; [this gene product] [DIP, HINT, HPRD, InnateDB, IntAct, Lit-BM-17, NetPath; PMID 18462684, 12435599, 12612076, 14743216, 17000764, 17030804, 18538660, 19185524, 19422324, 24266532, 29111346, 30561431, 30814588, 32726587, 35851409, 15870263, 16603398, 16818647, 18617513, 20211142, 21988832, 16611882, 21803029, 23131831, 26802121, 11418127, 14754897, 16301747, 17184772]; Jak3 [InnateDB, Lit-BM-17; PMID 20098747]; Krt18 [InnateDB, Lit-BM-17; PMID 21988832]; Krt18 [InnateDB, Lit-BM-17; PMID 21988832]; Krt8 [HINT, InnateDB, Lit-BM-17; PMID 20098747, 21988832]; Lck [InnateDB, Lit-BM-17; PMID 20098747]; Lmcd1 [InnateDB, Lit-BM-17; PMID 20098747]; Lpxn [InnateDB, Lit-BM-17; PMID 20098747]; Luc7l2 [InnateDB, Lit-BM-17; PMID 20098747]; Malt1 [BioGRID, HINT, IntAct, SPIKE; PMID 19494296, 17948050, 18931663, 27070702]; Mzt2 [InnateDB, Lit-BM-17; PMID 20098747]
- Binding partners, no direction known: Nap1l5 [InnateDB, Lit-BM-17; PMID 20098747]; Ncoa3 [HPRD, InnateDB, SPIKE; PMID 11971985, 17145710]; Nfkb2 [HPRD, NetPath, SPIKE, Wang; PMID 14743216, 17145710]; Nhp2 [InnateDB, Lit-BM-17; PMID 20098747]; Nrarp [InnateDB, Lit-BM-17; PMID 20098747]; Nrbf2l1 [InnateDB, Lit-BM-17; PMID 20098747]; Ntmt1 [InnateDB, Lit-BM-17; PMID 20098747]; Odam [InnateDB, Lit-BM-17; PMID 20098747]; Pdcl [InnateDB, Lit-BM-17; PMID 20098747]; Pdcl [InnateDB, Lit-BM-17; PMID 20098747]; Phf7 [InnateDB, Lit-BM-17; PMID 20098747]; Pim2 [InnateDB, Lit-BM-17; PMID 20098747]; Ppm1b [HPRD, InnateDB, SPIKE; PMID 14585847, 16189514]; Ppp2ca [HINT, IntAct; PMID 16126728, 16129692]; Ppp2cal1 [HINT, IntAct; PMID 16126728, 16129692]; Prkd3 [InnateDB, Lit-BM-17; PMID 20098747]; Psma3 [InnateDB, Lit-BM-17; PMID 20098747]; Rbm34 [InnateDB, Lit-BM-17; PMID 20098747]; Rbm34-ps1 [InnateDB, Lit-BM-17; PMID 20098747]; Ret [InnateDB, Lit-BM-17; PMID 20098747]; Rnf11l2 [HPRD, SPIKE; PMID 15231748, 16189514]; Rpap3 [BioGRID, InnateDB, Lit-BM-17; PMID 21184742, 20098747]; Rps27a [DIP, SPIKE; PMID 17101977, 19675569, 21455180, 21455181, 14743216]; Sclt1 [InnateDB, Lit-BM-17; PMID 20098747]; Senp2 [HINT, InnateDB, Lit-BM-17; PMID 20098747, 21777808]; Septin9 [InnateDB, Lit-BM-17; PMID 20098747]; Sharpin [HINT, InnateDB, IntAct; PMID 21455180, 21709223, 23032186, 23986494, 30561431]; Srpk1 [InnateDB, Lit-BM-17; PMID 20098747]; Stk25 [InnateDB, Lit-BM-17; PMID 20098747]; Syt1 [InnateDB, IntAct, Lit-BM-17; PMID 20098747]
- Binding partners, no direction known: Tbc1d7 [InnateDB, Lit-BM-17; PMID 20098747]; Tcp11 [InnateDB, Lit-BM-17; PMID 20098747]; Tcp11l1 [InnateDB, Lit-BM-17; PMID 20098747]; Tek [InnateDB, Lit-BM-17; PMID 20098747]; Tpt1 [InnateDB, Lit-BM-17; PMID 20098747]; Tpt1l3 [InnateDB, Lit-BM-17; PMID 20098747]; Traf1 [NetPath, Wang; PMID 12709429]; Traf3ip2 [BioGRID, HPRD, SPIKE; PMID 10962024, 10962033, 16189514]; Trim14 [BioGRID, InnateDB; PMID 31070748, 24379373]; Trim41 [InnateDB, Lit-BM-17; PMID 20098747]; Trpc4ap [HPRD, InnateDB, SPIKE; PMID 14585990, 16189514]; Tslp [InnateDB, Lit-BM-17; PMID 20098747]; Ttyh2 [InnateDB, Lit-BM-17; PMID 20098747]; Txlna [HPRD, InnateDB, NetPath, SPIKE, Wang; PMID 14743216, 17145710]; Tyro3 [InnateDB, Lit-BM-17; PMID 20098747]; Uba52l1 [DIP, HINT; PMID 17101977, 19675569, 21455180, 21455181]; Ubb [DIP, HPRD, SPIKE; PMID 17101977, 19675569, 21455180, 21455181, 14695475, 16267042, 16189514]; Ubc [BioGRID, DIP, HINT, InnateDB, IntAct, Lit-BM-17, SPIKE; PMID 21153314, 21622647, 25736757, 25736758, 27669734, 28939760, 32726587, 17101977, 19675569, 21455180, 21455181, 14743216, 16603398, 16874300, 17363905, 17702576, 18212736, 19033441, 19185524, 19285159, 19303852, 19373254, 19422324, 19763089, 21113135, 21212807, 21862579, 22099304, 22605335, 23746843, 23986494, 25296760, 25409927, 26740240, 28190767, 28319114, 29111346, 32019898, 32410369, 35851409, 36720498, 21803029, 21811235, 23807287]; Usp7 [BioGRID, InnateDB; PMID 24832601, 18952891]; Wdr5 [InnateDB, Lit-BM-17; PMID 20098747]; Zfand5 [HPRD, NetPath, SPIKE; PMID 14754897, 16189514]

Target: Ikbkg
Identifier: A0A8I6AH74